One subsystem of EMBL GEMs Sorangium cellulosum So ce56 So ce 56, a genome-scale metabolic model of Sorangium cellulosum So ce56 So ce 56: 6 reactions and 7 genes.
The model file names no subsystems; reactions are grouped by the subsystem or pathway that their identifiers have in BiGG, VMH, KEGG or MetaCyc, so a group may be only a fragment of its pathway.

1. Lysine oxygenase, EC 1.13.12.2
   L-Lysine + O2 => CO2 + H+ + H2O + 5-Aminopentanamide  (cytosol)

2. APENTAMAH, EC 3.5.1.30
   H2O + 5-Aminopentanamide => 5-Aminopentanoate + Ammonia  (cytosol)
   Genes: WP_012236478.1

3. 5-aminopentanoate:2-oxoglutarate aminotransferase, EC 2.6.1.48
   2-Oxoglutarate + 5-Aminopentanoate <=> L-Glutamate + 5-Oxopentanoate  (cytosol)
   Genes: WP_012241234.1

4. Glutarate-semialdehyde:NAD+ oxidoreductase, EC 1.2.1.20
   H2O + NAD+ + 5-Oxopentanoate => 2 H+ + NADH + Glutarate  (cytosol)
   Genes: WP_012235726.1 or WP_012236438.1 or WP_012238602.1 or WP_044964766.1

5. Glutaryl-CoA synthetase, EC 6.2.1.6
   ATP + CoA + Glutarate => ADP + Phosphate + Glutaryl-CoA  (cytosol)

6. Glutaryl-CoA dehydrogenase (citosol), EC 1.3.99.7
   FAD + H+ + Glutaryl-CoA => Crotonoyl-CoA + CO2 + FADH2  (cytosol)
   Genes: WP_044964507.1

Genes: WP_012236478.1, WP_012241234.1, WP_044964507.1, WP_012235726.1, WP_012236438.1, WP_012238602.1, WP_044964766.1

Subsystem: Lysine metabolism